Pathway: Cobalamin transport and metabolism - Halobacillus mangrovi
KEGG pathway hmn04980
Organism: Halobacillus mangrovi (Prokaryotes > Bacteria > Bacilli > Halobacillus)
The steps and any description are KEGG's general ones. This genome's genes are matched to them by orthology.
Class: Organismal Systems > Digestive system

Interactions and regulation (reference wiring, genes placed by orthology):
HM131_16025 [MMAB]/HM131_17680 [MMAB] activates Cob(II)alamin by binding.
Cobamide coenzyme binds HM131_03985 [MMAA].

Genes:
HM131_16025: ATP:cob(I)alamin adenosyltransferase [K00798; EC 2.5.1.17]
HM131_17680: ATP:cob(I)alamin adenosyltransferase [K00798; EC 2.5.1.17]
HM131_03985: methylmalonyl Co-A mutase-associated GTPase MeaB [K07588; EC 3.6.5.-]
HM131_20195: methionine synthase [K00548; EC 2.1.1.13]
